Organism: Gossypium anomalum. Proteins placed by automatic annotation (unreviewed entries).

Member: L-gulonolactone oxidase (EC 1.1.3.8). Genes: CXB51_032051 (A0A8J5Y1G8), CXB51_032074 (A0A8J5Y2K8), CXB51_018446 (A0A8J5YRX9)
  L-gulono-1,4-lactone + O2 = L-ascorbate + H2O2 + H(+) [RHEA:32363]
Other members. Genes: CXB51_029547 (A0A8J5YNZ6)

Pathway: L-ascorbate biosynthesis (cofactor biosynthesis) in Gossypium anomalum.
